Adenosylcobalamin biosynthesis in Mesorhizobium metallidurans STM 2683

Class: Cofactor biosynthesis. Proteins placed by automatic annotation (unreviewed entries).

Sub-pathway: cob(II)yrinate a,c-diamide from precorrin-2 (aerobic route)
Step 9 of 10: hydrogenobyrinic acid a,c-diamide synthase (glutamine-hydrolyzing) (EC 6.3.5.9). Genes: cobB (MESS2_620005, M5F6X9)
  hydrogenobyrinate + 2 L-glutamine + 2 ATP + 2 H2O = hydrogenobyrinate a,c-diamide + 2 L-glutamate + 2 ADP + 2 phosphate + 2 H(+) [RHEA:12544]

Sub-pathway: adenosylcobalamin from cob(II)yrinate a,c-diamide
Step 2 of 7: corrinoid adenosyltransferase (EC 2.5.1.17). Genes: MESS2_1500006 (M5F025)
  2 cob(II)yrinate a,c diamide + reduced [electron-transfer flavoprotein] + 2 ATP = 2 adenosylcob(III)yrinate a,c-diamide + 2 triphosphate + oxidized [electron-transfer flavoprotein] + 3 H(+) [RHEA:11528]
  2 cob(II)alamin + reduced [electron-transfer flavoprotein] + 2 ATP = 2 adenosylcob(III)alamin + 2 triphosphate + oxidized [electron-transfer flavoprotein] + 3 H(+) [RHEA:28671]
Step 2 of 7: corrinoid adenosyltransferase (EC 2.5.1.17). Genes: cobO (MESS2_610033, M5ETL5)
  2 cob(II)alamin + reduced [electron-transfer flavoprotein] + 2 ATP = 2 adenosylcob(III)alamin + 2 triphosphate + oxidized [electron-transfer flavoprotein] + 3 H(+) [RHEA:28671]
  2 cob(II)yrinate a,c diamide + reduced [electron-transfer flavoprotein] + 2 ATP = 2 adenosylcob(III)yrinate a,c-diamide + 2 triphosphate + oxidized [electron-transfer flavoprotein] + 3 H(+) [RHEA:11528]
Step 5 of 7: adenosylcobinamide-phosphate guanylyltransferase (EC 2.7.7.62); adenosylcobinamide kinase (EC 2.7.1.156). Genes: cobP (MESS2_610034, M5EUK2)
  adenosylcob(III)inamide phosphate + GTP + H(+) = adenosylcob(III)inamide-GDP + diphosphate [RHEA:22712]
  adenosylcob(III)inamide + ATP = adenosylcob(III)inamide phosphate + ADP + H(+) [RHEA:15769]
  adenosylcob(III)inamide + GTP = adenosylcob(III)inamide phosphate + GDP + H(+) [RHEA:15765]
Step 7 of 7: adenosylcobinamide-GDP ribazoletransferase (EC 2.7.8.26). Genes: cobS (MESS2_620006, M5ETU0)
  alpha-ribazole + adenosylcob(III)inamide-GDP = adenosylcob(III)alamin + GMP + H(+) [RHEA:16049]
  alpha-ribazole 5'-phosphate + adenosylcob(III)inamide-GDP = adenosylcob(III)alamin 5'-phosphate + GMP + H(+) [RHEA:23560]

Not placed at a step:
Member: threonine-phosphate decarboxylase (EC 4.1.1.81). Genes: cobC (MESS2_610031, M5EU96)
  O-phospho-L-threonine + H(+) = (R)-1-aminopropan-2-yl phosphate + CO2 [RHEA:11492]
Other members. Genes: cobI (MESS2_610085, M5ERX6), cobM (MESS2_620003, M5ERY0), cobL (MESS2_620001, M5ETT0), cobJ (MESS2_610086, M5EUF1), cobH (MESS2_610084, M5EUQ4), cobQ (MESS2_590011, M5F6I1), cobD (MESS2_610032, M5F6R6), cobK (MESS2_610087, M5F6X2)
